Acetyl-CoA biosynthesis in Marinobacter psychrophilus

Class: Metabolic intermediate biosynthesis. Proteins placed by automatic annotation (unreviewed entries).

Sub-pathway: acetyl-CoA from acetate
Step 1 of 2: acetate kinase (EC 2.7.2.1). Genes: ackA (ABA45_08060, A0A0H4I3W4)
  acetate + ATP = acetyl phosphate + ADP [RHEA:11352]
Step 2 of 2: phosphate acetyltransferase (EC 2.3.1.8). Genes: ABA45_08055 (A0A0H4I0B6)
  acetyl-CoA + phosphate = acetyl phosphate + CoA [RHEA:19521]
